Pentose phosphate pathway in Clostridia bacterium CIM:MAG 232 (metagenomic species pangenome msp_1021)
Subsystem of Gut microbiome atlas model msp_1021, a genome-scale metabolic model of Clostridia bacterium CIM:MAG 232 (metagenomic species pangenome msp_1021). It holds 9 reactions.
The model file names no subsystems; reactions are grouped by the subsystem or pathway that their identifiers have in BiGG, VMH, KEGG or MetaCyc, so a group may be only a fragment of its pathway.

- ATP + D-Ribose -> ADP + ribose-5-phosphate in the cytosol. ATP:D-ribose 5-phosphotransferase (EC 2.7.1.15), no gene assigned.
- ATP + ribose-5-phosphate -> AMP + PRPP in the cytosol. ATP:D-ribose-5-phosphate pyrophosphotransferase (EC 2.7.6.1), no gene assigned.
- ribose-5-phosphate <-> D-Ribulose5-phosphate in the cytosol. D-Ribose-5-phosphate ketol-isomerase (EC 5.3.1.6), no gene assigned.
- D-Ribulose5-phosphate <-> D-Xylulose5-phosphate in the cytosol. D-Ribulose-5-phosphate 3-epimerase (EC 5.1.3.1), no gene assigned.
- Ribose 1-phosphate <-> ribose-5-phosphate in the cytosol. D-Ribose 1,5-phosphomutase (EC 5.4.2.2, 5.4.2.7), no gene assigned.
- deoxyribose-1-phosphate <-> deoxyribose-5-phosphate in the cytosol. 2-Deoxy-D-ribose 1-phosphate 1,5-phosphomutase (EC 5.4.2.7), no gene assigned.
- deoxyribose-5-phosphate <-> Acetaldehyde + Glyceraldehyde3-phosphate in the cytosol. 2-Deoxy-D-ribose-5-phosphate acetaldehyde-lyase (EC 4.1.2.4), no gene assigned.
- Glyceraldehyde3-phosphate + Sedoheptulose7-phosphate -> ribose-5-phosphate + D-Xylulose5-phosphate in the cytosol. Sedoheptulose-7-phosphate:D-glyceraldehyde-3-phosphate (EC 2.2.1.1), no gene assigned.
- ATP + Glycerate -> ADP + 2-Phospho-D-glycerate in the cytosol. glycerate kinase (EC 2.7.1.31), no gene assigned.